# Pyruvate metabolism - Streptococcus parauberis
KEGG pathway stk00620
Organism: Streptococcus parauberis (Prokaryotes > Bacteria > Bacilli > Streptococcus)
Projected from a reference pathway through KEGG orthologs, so not all of it need apply to this organism.
Class: Metabolism > Carbohydrate metabolism

Pyruvate oxidation, pyruvate => acetyl-CoA (module M00307, complete in this genome):
1) Pyruvate + Thiamin diphosphate => 2-(alpha-Hydroxyethyl)thiamine diphosphate. Pyruvate + Thiamin diphosphate <=> 2-(alpha-Hydroxyethyl)thiamine diphosphate + CO2 (R00014, EC 1.2.4.1). Catalysed by pyruvate dehydrogenase E1 component subunit alpha: STP_0954; pyruvate dehydrogenase E1 component subunit beta: STP_0953.
2) 2-(alpha-Hydroxyethyl)thiamine diphosphate + Enzyme N6-(lipoyl)lysine <=> [Dihydrolipoyllysine-residue acetyltransferase] S-acetyldihydrolipoyllysine + Thiamin diphosphate (R03270, EC 1.2.4.1). Catalysed by pyruvate dehydrogenase E1 component subunit alpha: STP_0954; pyruvate dehydrogenase E1 component subunit beta: STP_0953.
3) [Dihydrolipoyllysine-residue acetyltransferase] S-acetyldihydrolipoyllysine <=> Acetyl-CoA + Enzyme N6-(dihydrolipoyl)lysine. Acetyl-CoA + Enzyme N6-(dihydrolipoyl)lysine <=> CoA + [Dihydrolipoyllysine-residue acetyltransferase] S-acetyldihydrolipoyllysine (R02569, EC 2.3.1.12). Catalysed by pyruvate dehydrogenase E2 component (dihydrolipoyllysine-residue acetyltransferase): STP_0952.
* Alternative to steps 1-3: Pyruvate => Acetyl-CoA. Pyruvate + CoA + NAD+ <=> Acetyl-CoA + CO2 + NADH + H+ (R00209, EC 1.2.1.104). Catalysed by pyruvate dehydrogenase E1 component subunit alpha: STP_0954; pyruvate dehydrogenase E1 component subunit beta: STP_0953; dihydrolipoyl dehydrogenase: STP_0765, acoL (STP_0951); pyruvate dehydrogenase E2 component (dihydrolipoyllysine-residue acetyltransferase): STP_0952.
4) Enzyme N6-(dihydrolipoyl)lysine <=> Enzyme N6-(lipoyl)lysine. Enzyme N6-(dihydrolipoyl)lysine + NAD+ <=> Enzyme N6-(lipoyl)lysine + NADH + H+ (R07618, EC 1.8.1.4). Catalysed by dihydrolipoyl dehydrogenase: STP_0765, acoL.

Phosphate acetyltransferase-acetate kinase pathway, acetyl-CoA => acetate (module M00579, complete in this genome):
1) Acetyl-CoA <=> Acetyl phosphate. Acetyl-CoA + Orthophosphate <=> CoA + Acetyl phosphate (R00230, EC 2.3.1.8). Catalysed by phosphate acetyltransferase: STP_0667.
2) Acetyl phosphate <=> Acetate. ATP + Acetate <=> ADP + Acetyl phosphate (R00315, EC 2.7.2.1). Catalysed by acetate kinase: ackA (STP_1582).

C4-dicarboxylic acid cycle, NADP - malic enzyme type (module M00172, partly present):
1) Phosphoenolpyruvate => Oxaloacetate. Orthophosphate + Oxaloacetate <=> H2O + Phosphoenolpyruvate + CO2 (R00345, EC 4.1.1.31). Catalysed by phosphoenolpyruvate carboxylase: ppc (STP_0410).
2) Oxaloacetate <=> (S)-Malate. Reaction R00343. No gene is listed for this step.
3) (S)-Malate <=> Pyruvate + CO2. Reaction R00216. No gene is listed for this step.
4) Pyruvate <=> Phosphoenolpyruvate. ATP + Pyruvate + Orthophosphate <=> AMP + Phosphoenolpyruvate + Diphosphate (R00206, EC 2.7.9.1). Catalysed by pyruvate, orthophosphate dikinase: STP_0184.

Further reactions:
* Phosphoenolpyruvate => Pyruvate. ATP + Pyruvate <=> ADP + Phosphoenolpyruvate (R00200, EC 2.7.1.40). Catalysed by pyruvate kinase: pyk (STP_0832).
* Acetyl phosphate => Acetate. Acetyl phosphate + H2O <=> Acetate + Orthophosphate (R00317, EC 3.6.1.7). Catalysed by acylphosphatase: STP_1369.
* Acetyl-CoA + Formate <=> Pyruvate. Acetyl-CoA + Formate <=> CoA + Pyruvate (R00212, EC 2.3.1.54). Catalysed by formate C-acetyltransferase: pfl (STP_0136).
* Acetyl-CoA => Acetoacetyl-CoA. 2 Acetyl-CoA <=> CoA + Acetoacetyl-CoA (R00238, EC 2.3.1.9). Catalysed by acetyl-CoA C-acetyltransferase: STP_0469, thlA (STP_1829).
* (S)-Malate <=> Pyruvate. (S)-Malate + NAD+ <=> Pyruvate + CO2 + NADH + H+ (R00214, EC 1.1.1.38). Catalysed by malate dehydrogenase (oxaloacetate-decarboxylating): STP_0642.
* Acetyl-CoA => Malonyl-CoA. ATP + Acetyl-CoA + HCO3- <=> ADP + Orthophosphate + Malonyl-CoA (R00742, EC 6.4.1.2). Catalysed by acetyl-CoA carboxylase, biotin carboxylase subunit: STP_0212; acetyl-CoA carboxylase carboxyl transferase subunit alpha: accA (STP_0214); acetyl-CoA carboxylase carboxyl transferase subunit beta: accD (STP_0213); acetyl-CoA carboxylase biotin carboxyl carrier protein: fabE (STP_0210).
* Acetyl-CoA <=> Acetate. Acetyl-CoA + Propanoate <=> Acetate + Propanoyl-CoA (R00928, EC 2.8.3.1). Catalysed by propionate CoA-transferase: STP_1826.
* (R)-Lactate <=> Pyruvate. (R)-Lactate + NAD+ <=> Pyruvate + NADH + H+ (R00704, EC 1.1.1.28). Catalysed by D-lactate dehydrogenase: STP_0755.
* Oxaloacetate <=> Phosphoenolpyruvate. ATP + Oxaloacetate <=> ADP + Phosphoenolpyruvate + CO2 (R00341, EC 4.1.1.49). Catalysed by phosphoenolpyruvate carboxykinase (ATP): STP_0119.
* Phosphoenolpyruvate => Pyruvate. Nucleoside triphosphate + Pyruvate <=> NDP + Phosphoenolpyruvate (R02320, EC 2.7.1.40). Catalysed by pyruvate kinase: pyk.
* Oxaloacetate => Pyruvate. Oxaloacetate + 2 Sodium cation <=> Pyruvate + CO2 + 2 Sodium cation (R12212, EC 7.2.4.2). Catalysed by oxaloacetate decarboxylase (Na+ extruding) subunit alpha: STP_0118; carboxybiotin decarboxylase: gcdB (STP_0112).
* (S)-Malate => (S)-Lactate. (S)-Malate <=> (S)-Lactate + CO2 (R11074, EC 4.1.1.101). Catalysed by malolactic enzyme: STP_1531.
* (S)-Lactate <=> Pyruvate. (S)-Lactate + NAD+ <=> Pyruvate + NADH + H+ (R00703, EC 1.1.1.27). Catalysed by L-lactate dehydrogenase: ldh (STP_0692).
* Acetaldehyde <=> Acetyl-CoA. Acetaldehyde + CoA + NAD+ <=> Acetyl-CoA + NADH + H+ (R00228, EC 1.2.1.10). Catalysed by acetaldehyde dehydrogenase (acetylating): STP_0041.
* (R)-S-Lactoylglutathione => (R)-Lactate. (R)-S-Lactoylglutathione + H2O <=> Glutathione + (R)-Lactate (R01736, EC 3.1.2.6). Catalysed by hydroxyacylglutathione hydrolase: STP_0428.
* (R)-S-Lactoylglutathione <=> Methylglyoxal. (R)-S-Lactoylglutathione <=> Glutathione + Methylglyoxal (R02530, EC 4.4.1.5). Catalysed by lactoylglutathione lyase: gloA (STP_0330), STP_0370, STP_1307.

Compounds on the reference map, across all species:
Pyruvate; Acetyl-CoA; Acetate; Oxaloacetate; Succinate; Formate; Thiamin diphosphate; Phosphoenolpyruvate; Malonyl-CoA; Acetaldehyde; Fumarate; (S)-Malate; (S)-Lactate; Acetyl phosphate; (R)-Lactate; Acetoacetyl-CoA; (S)-Lactaldehyde; Ethanol; Methylglyoxal; (R)-Lactaldehyde; (R)-2-Hydroxybutane-1,2,4-tricarboxylate; (R)-2-Ethylmalate; alpha-Isopropylmalate; Acetylenedicarboxylate; (R)-S-Lactoylglutathione; 2-Hydroxyethylenedicarboxylate; 2-(alpha-Hydroxyethyl)thiamine diphosphate; Acetyl adenylate; 2-Propylmalate; Enzyme N6-(lipoyl)lysine; Enzyme N6-(dihydrolipoyl)lysine; [Dihydrolipoyllysine-residue acetyltransferase] S-acetyldihydrolipoyllysine

Modules complete in this genome:
* Phosphate acetyltransferase-acetate kinase pathway, acetyl-CoA => acetate (M00579)
* Pyruvate oxidation, pyruvate => acetyl-CoA (M00307)

Related pathways:
* Glycolysis / Gluconeogenesis; Citrate cycle (TCA cycle); Fatty acid biosynthesis; Alanine, aspartate and glutamate metabolism; Glycine, serine and threonine metabolism; Valine, leucine and isoleucine biosynthesis; Lysine biosynthesis; Glyoxylate and dicarboxylate metabolism; Propanoate metabolism; Butanoate metabolism; Nicotinate and nicotinamide metabolism
